Nucleotide metabolism > pyrimidines > de novo biosynthesis > carbamoyl phosphate synthetase heterodimer
Calamus simplicifolius, MapMan bin assignment (PLAZA 5.0)

Identifier: 6.2.1.1
Parent bin: Nucleotide metabolism > pyrimidines > de novo biosynthesis
Child terms with annotated genes: Nucleotide metabolism > pyrimidines > de novo biosynthesis > carbamoyl phosphate synthetase heterodimer > large subunit (1); Nucleotide metabolism > pyrimidines > de novo biosynthesis > carbamoyl phosphate synthetase heterodimer > small subunit (1)

Nucleotide metabolism > pyrimidines > de novo biosynthesis > carbamoyl phosphate synthetase heterodimer > large subunit (1):
CALSI_Maker00031911

Nucleotide metabolism > pyrimidines > de novo biosynthesis > carbamoyl phosphate synthetase heterodimer > small subunit (1):
CALSI_Maker00012818
